A KEGG organism pathway
Organism: Chromobacterium haemolyticum (Prokaryotes > Bacteria > Betaproteobacteria > Chromobacterium)
The steps and any description are KEGG's general ones. This genome's genes are matched to them by orthology.

## Reactions
Chorismate <=> Isochorismate (R01717, EC 5.4.4.2). Catalysed by isochorismate synthase: dhbC (CH06BL_24440).
Isochorismate => (2S,3S)-2,3-Dihydro-2,3-dihydroxybenzoate. Isochorismate + H2O <=> (2S,3S)-2,3-Dihydro-2,3-dihydroxybenzoate + Pyruvate (R03037, EC 3.3.2.1). Catalysed by bifunctional isochorismate lyase / aryl carrier protein: entB (CH06BL_24460).
(2S,3S)-2,3-Dihydro-2,3-dihydroxybenzoate => 2,3-Dihydroxybenzoate. (2S,3S)-2,3-Dihydro-2,3-dihydroxybenzoate + NAD+ <=> 2,3-Dihydroxybenzoate + NADH + H+ (R01505, EC 1.3.1.28). Catalysed by 2,3-dihydro-2,3-dihydroxybenzoate dehydrogenase: dhbA (CH06BL_24470).
2,3-Dihydroxybenzoate => Enterochelin. 6 ATP + 3 2,3-Dihydroxybenzoate + 3 L-Serine <=> Enterochelin + 6 AMP + 6 Diphosphate (R07644, EC 6.3.2.14). Catalysed by bifunctional isochorismate lyase / aryl carrier protein: entB; 2,3-dihydroxybenzoate---[aryl-carrier protein] ligase: CH06BL_24450; L-serine---[L-seryl-carrier protein] ligase: entF (CH06BL_14950).
Isochorismate => Salicylate. Isochorismate <=> Salicylate + Pyruvate (R06602, EC 4.2.99.21). Catalysed by isochorismate pyruvate lyase: CH06BL_06560.

Name of this pathway: Biosynthesis of siderophore group nonribosomal peptides - Chromobacterium haemolyticum
KEGG pathway chae01053
Class: Metabolism > Metabolism of terpenoids and polyketides
